Pathway: Thiamine metabolism - Pseudomonas monsensis
KEGG pathway pmoe00730
Organism: Pseudomonas monsensis (Prokaryotes > Bacteria > other Gammaproteobacteria > Pseudomonas)
Derived from the reference map by orthology, which does not show that the pathway is active here.
Class: Metabolism > Metabolism of cofactors and vitamins

Thiamine biosynthesis, prokaryotes, AIR (+ DXP/glycine) => TMP/TPP (module M00895, partly present):
(1) Sulfur-carrier protein => Adenylyl-[sulfur-carrier protein]. Reaction R07459. No gene is listed for this step.
(2) Adenylyl-[sulfur-carrier protein] => Thiocarboxy-[sulfur-carrier protein]. [Enzyme]-S-sulfanylcysteine + Adenylyl-[sulfur-carrier protein] + Reduced acceptor <=> AMP + Thiocarboxy-[sulfur-carrier protein] + [Enzyme]-cysteine + Acceptor (R07461, EC 2.8.1.4). Catalysed by tRNA uracil 4-sulfurtransferase: thiI (HV782_002770).
(3) New starting compound: Glycine => Iminoglycine. Glycine + Oxygen <=> Iminoglycine + Hydrogen peroxide (R07463, EC 1.4.3.19). Catalysed by glycine oxidase: thiO (HV782_024980).
(4) 1-Deoxy-D-xylulose 5-phosphate + Iminoglycine + Thiocarboxy-[sulfur-carrier protein] => 2-[(2R,5Z)-2-Carboxy-4-methylthiazol-5(2H)-ylidene]ethyl phosphate. 1-Deoxy-D-xylulose 5-phosphate + Iminoglycine + Thiocarboxy-[sulfur-carrier protein] <=> 2-[(2R,5Z)-2-Carboxy-4-methylthiazol-5(2H)-ylidene]ethyl phosphate + Sulfur-carrier protein + 2 H2O (R10247, EC 2.8.1.10). Catalysed by thiazole synthase: HV782_027470.
(5) 2-[(2R,5Z)-2-Carboxy-4-methylthiazol-5(2H)-ylidene]ethyl phosphate => 2-(2-Carboxy-4-methylthiazol-5-yl)ethyl phosphate. Reaction R09977. No gene is listed for this step.
(6) New starting compound: Aminoimidazole ribotide => 4-Amino-2-methyl-5-(phosphooxymethyl)pyrimidine. Aminoimidazole ribotide + S-Adenosyl-L-methionine <=> 4-Amino-2-methyl-5-(phosphooxymethyl)pyrimidine + 5'-Deoxyadenosine + L-Methionine + Formate + CO (R03472, EC 4.1.99.17). Catalysed by phosphomethylpyrimidine synthase: thiC (HV782_003425).
(7) 4-Amino-2-methyl-5-(phosphooxymethyl)pyrimidine => 4-Amino-5-hydroxymethyl-2-methylpyrimidine diphosphate. ATP + 4-Amino-2-methyl-5-(phosphooxymethyl)pyrimidine <=> ADP + 4-Amino-5-hydroxymethyl-2-methylpyrimidine diphosphate (R04509, EC 2.7.4.7). Catalysed by hydroxymethylpyrimidine/phosphomethylpyrimidine kinase: HV782_025515.
(8) 4-Amino-5-hydroxymethyl-2-methylpyrimidine diphosphate + 2-(2-Carboxy-4-methylthiazol-5-yl)ethyl phosphate => Thiamin monophosphate. 4-Amino-5-hydroxymethyl-2-methylpyrimidine diphosphate + 2-(2-Carboxy-4-methylthiazol-5-yl)ethyl phosphate <=> Thiamin monophosphate + Diphosphate + CO2 (R10712, EC 2.5.1.3). Catalysed by thiamine-phosphate pyrophosphorylase: thiE (HV782_025520).
(9) Thiamin monophosphate => Thiamin diphosphate. ATP + Thiamin monophosphate <=> ADP + Thiamin diphosphate (R00617, EC 2.7.4.16). Catalysed by thiamine-monophosphate kinase: thiL (HV782_025875).

Thiamine salvage pathway, HMP/HET => TMP (module M00899, partly present):
(1) 5-(2-Hydroxyethyl)-4-methylthiazole => 4-Methyl-5-(2-phosphooxyethyl)thiazole. Reaction R04448. No gene is listed for this step.
(2) New starting compound: 4-Amino-5-hydroxymethyl-2-methylpyrimidine => 4-Amino-2-methyl-5-(phosphooxymethyl)pyrimidine. ATP + 4-Amino-5-hydroxymethyl-2-methylpyrimidine <=> ADP + 4-Amino-2-methyl-5-(phosphooxymethyl)pyrimidine (R03471, EC 2.7.1.49). Catalysed by hydroxymethylpyrimidine/phosphomethylpyrimidine kinase: HV782_025515.
(3) 4-Amino-2-methyl-5-(phosphooxymethyl)pyrimidine => 4-Amino-5-hydroxymethyl-2-methylpyrimidine diphosphate. Reaction R04509 (HV782_025515), as in step 7 of module M00895.
(4) 4-Amino-5-hydroxymethyl-2-methylpyrimidine diphosphate + 4-Methyl-5-(2-phosphooxyethyl)thiazole => Thiamin monophosphate. 4-Amino-5-hydroxymethyl-2-methylpyrimidine diphosphate + 4-Methyl-5-(2-phosphooxyethyl)thiazole <=> Diphosphate + Thiamin monophosphate (R03223, EC 2.5.1.3). Catalysed by thiamine-phosphate pyrophosphorylase: thiE.

Further reactions:
* Thiamin monophosphate => Thiamine. Thiamin monophosphate + H2O <=> Thiamine + Orthophosphate (R02135, EC 3.1.3.100). Catalysed by ribosome biogenesis GTPase / thiamine phosphate phosphatase: rsgA (HV782_003550).
* Thiamin diphosphate => Thiamin monophosphate. Thiamin diphosphate + H2O <=> Thiamin monophosphate + Orthophosphate (R00615, EC 3.6.1.-). Catalysed by ribosome biogenesis GTPase / thiamine phosphate phosphatase: rsgA.
* Thiamin diphosphate => Thiamin triphosphate. Thiamin diphosphate + ADP <=> Thiamin triphosphate + AMP (R11319, EC 2.7.4.3). Catalysed by adenylate kinase: adk (HV782_006435).
* D-Glyceraldehyde 3-phosphate + Pyruvate => 1-Deoxy-D-xylulose 5-phosphate. Pyruvate + D-Glyceraldehyde 3-phosphate <=> 1-Deoxy-D-xylulose 5-phosphate + CO2 (R05636, EC 2.2.1.7). Catalysed by 1-deoxy-D-xylulose-5-phosphate synthase: dxs (HV782_025840).
* [Enzyme]-cysteine + L-Cysteine => [Enzyme]-S-sulfanylcysteine. [Enzyme]-cysteine + L-Cysteine <=> [Enzyme]-S-sulfanylcysteine + L-Alanine (R07460, EC 2.8.1.7). Catalysed by cysteine desulfurase: HV782_019975, HV782_023730.
